Ubiquinone and other terpenoid-quinone biosynthesis - Xanthobacter versatilis
KEGG pathway xau00130
Organism: Xanthobacter versatilis (Prokaryotes > Bacteria > Alphaproteobacteria > Xanthobacter)
Projected from a reference pathway through KEGG orthologs, so not all of it need apply to this organism.
Class: Metabolism > Metabolism of cofactors and vitamins

Ubiquinone (UQ), also called coenzyme Q, and plastoquinone (PQ) are electron carriers in oxidative phosphorylation and photosynthesis, respectively. The quinoid nucleus of ubiquinone is derived from the shikimate pathway; 4-hydroxybenzoate is directly formed from chorismate in bacteria, while it can be formed from either chorismate or tyrosine in yeast. The following biosynthesis of terpenoid moiety involves reactions of prenylation, decarboxylation, and three hydroxylations alternating with three methylations. The order of these reactions are somewhat different between bacteria and yeast. Phylloquinone (vitamin K1), menaquinone (vitamin K2), and tocopherol (vitamin E) are fat-soluble vitamins. Phylloquinone is a compound present in all photosynthetic plants serving as a cofactor for photosystem I-mediated electron transport. Menaquinone is an obligatory component of the electron-transfer pathway in bacteria.

## Ubiquinone biosynthesis, prokaryotes, chorismate (+ polyprenyl-PP) => ubiquinol (module M00117, partly present)
Step 1: Chorismate <=> 4-Hydroxybenzoate. Reaction R01302. No gene is listed for this step.
Step 2: 4-Hydroxybenzoate + all-trans-Polyprenyl diphosphate => 4-Hydroxy-3-polyprenylbenzoate. all-trans-Polyprenyl diphosphate + 4-Hydroxybenzoate <=> 4-Hydroxy-3-polyprenylbenzoate + Diphosphate (R05000, EC 2.5.1.39). Catalysed by 4-hydroxybenzoate polyprenyltransferase: Xaut_1486.
Step 3: 4-Hydroxy-3-polyprenylbenzoate => 2-Polyprenylphenol. Reaction R04985. No gene is listed for this step.
Step 4: 2-Polyprenylphenol => 2-Polyprenyl-6-hydroxyphenol. Reaction R08768. No gene is listed for this step.
Step 5: 2-Polyprenyl-6-hydroxyphenol => 2-Polyprenyl-6-methoxyphenol. 2-Polyprenyl-6-hydroxyphenol + S-Adenosyl-L-methionine <=> 2-Polyprenyl-6-methoxyphenol + S-Adenosyl-L-homocysteine (R08769, EC 2.1.1.222). Catalysed by 2-polyprenyl-6-hydroxyphenyl methylase / 3-demethylubiquinone-9 3-methyltransferase: Xaut_3086.
Step 6: 2-Polyprenyl-6-methoxyphenol => 2-Methoxy-6-all-trans-polyprenyl-1,4-benzoquinol. 2-Polyprenyl-6-methoxyphenol + Oxygen <=> 2-Methoxy-6-all-trans-polyprenyl-1,4-benzoquinol + H2O (R12658, EC 1.14.13.-). Catalysed by 2-octaprenyl-6-methoxyphenol hydroxylase: Xaut_2211, Xaut_3875.
Step 7: 2-Methoxy-6-all-trans-polyprenyl-1,4-benzoquinol => 5-Methoxy-2-methyl-3-(all-trans-polyprenyl)benzene-1,4-diol. S-Adenosyl-L-methionine + 2-Methoxy-6-all-trans-polyprenyl-1,4-benzoquinol <=> S-Adenosyl-L-homocysteine + 5-Methoxy-2-methyl-3-(all-trans-polyprenyl)benzene-1,4-diol (R09737, EC 2.1.1.201). Catalysed by demethylmenaquinone methyltransferase / 2-methoxy-6-polyprenyl-1,4-benzoquinol methylase: Xaut_2016.
Step 8: 5-Methoxy-2-methyl-3-(all-trans-polyprenyl)benzene-1,4-diol => 3-Demethylubiquinol. Reaction R12067. No gene is listed for this step.
Step 9: 3-Demethylubiquinol => Ubiquinol. S-Adenosyl-L-methionine + 3-Demethylubiquinol <=> S-Adenosyl-L-homocysteine + Ubiquinol (R12657, EC 2.1.1.64). Catalysed by 2-polyprenyl-6-hydroxyphenyl methylase / 3-demethylubiquinone-9 3-methyltransferase: Xaut_3086.

## Further reactions
* Demethylmenaquinol => Menaquinol. Demethylmenaquinol + S-Adenosyl-L-methionine <=> Menaquinol + S-Adenosyl-L-homocysteine (R09736, EC 2.1.1.163). Catalysed by demethylmenaquinone methyltransferase / 2-methoxy-6-polyprenyl-1,4-benzoquinol methylase: Xaut_2016.
* Phylloquinone => Phylloquinol. Phylloquinone + NADH + H+ <=> Phylloquinol + NAD+ (R03816, EC 1.6.5.2). Catalysed by NAD(P)H dehydrogenase (quinone): Xaut_1023.
* Menaquinone => Menaquinol. Menaquinone + H+ + NADH <=> Menaquinol + NAD+ (R02964, EC 1.6.5.2). Catalysed by NAD(P)H dehydrogenase (quinone): Xaut_1023.
* 2-Polyprenyl-6-methoxyphenol + Oxygen <=> 2-Polyprenyl-6-methoxy-1,4-benzoquinone + H2O (R08773, EC 1.14.13.-). Catalysed by 2-octaprenyl-6-methoxyphenol hydroxylase: Xaut_2211, Xaut_3875.
* 2-Polyprenyl-6-methoxy-1,4-benzoquinone + S-Adenosyl-L-methionine <=> 2-Polyprenyl-3-methyl-6-methoxy-1,4-benzoquinone + S-Adenosyl-L-homocysteine (R08774). Catalysed by demethylmenaquinone methyltransferase / 2-methoxy-6-polyprenyl-1,4-benzoquinol methylase: Xaut_2016.
